Organism: Brassica napus
Source: PlantRegMap
Method: promoter motif matches that lie in conserved elements or pass the FunTFBS conservation filter

Targets with a functional binding site (FunTFBS) (223):
BnaA09g07660D BnaA05g22090D BnaC03g71680D BnaA09g02950D BnaA10g27950D BnaA09g23660D BnaA06g03900D BnaC07g35150D BNAC05G22510D BnaC08g15820D BnaA03g11630D BNACNNG58150D BnaA04g02760D BnaC09g33910D BnaC05g00420D BnaAnng15040D BnaA06g25630D BnaA05g18780D BnaAnng02040D BnaA03g08840D BnaA06g16910D BnaA10g04620D BnaA10g26620D BnaC03g47500D BnaA07g10760D
BnaA08g18030D BnaA03g17840D BnaA07g07780D BnaA02g07340D BnaC05g30720D BnaA04g26370D BnaA01g12670D BnaA08g11240D BnaA08g26300D BnaC08g16400D BnaA01g31500D BnaC07g03990D BnaC06g27340D BnaC04g40780D BnaA03g16400D BnaC05g31760D BnaC07g06640D BnaA10g30470D BnaC02g44510D BnaC04g15400D BnaC08g08610D BnaC03g08170D BnaUnng02430D BnaC06g30650D BnaC02g10400D
BnaC06g01270D BnaA04g26380D BnaA10g04610D BnaAnng41160D BnaC04g00810D BnaCnng76180D BnaC02g01560D BnaCnng18890D BnaA07g11550D BnaC03g01280D BnaA07g14100D BnaA03g18680D BnaC02g04540D BnaC07g14500D BnaA05g22080D BnaA03g25630D BnaCnng39650D BnaA10g01450D BnaA05g09870D BnaA03g02150D BnaA03g37010D BnaA01g02760D BnaC03g19750D BnaA02g14640D BnaA01g11970D
BnaC03g42260D BnaC06g15010D BnaA01g36880D BnaC05g41040D BnaC06g17460D BnaC01g16240D BnaC09g07600D BnaA05g27720D BnaCnng37980D BnaA01g36900D BnaA05g34970D BnaAnng05190D BnaA06g35280D BnaA07g37280D BnaC09g31780D BnaC03g30070D BnaA08g18460D BnaA02g03720D BnaA05g26980D BnaA08g27950D BnaA05g32900D BnaC07g15480D BnaA04g01910D BnaA07g26870D BnaC06g10920D
BnaA07g33590D BnaC06g31880D BnaA01g01140D BnaA07g02960D BnaA03g07870D BnaA05g21460D BnaC09g12360D BnaA03g54860D BnaA08g18380D BnaA01g00500D BNAC08G42060D BnaA01g24930D BnaA06g25940D BnaCnng26270D BnaA09g25720D BnaA10g01480D BnaAnng28250D BnaC05g23770D BnaA07g14860D BnaC08g25900D BnaC04g32810D BnaA10g12730D BnaC03g61940D BnaC03g24290D BnaC09g37350D
BnaA02g03290D BnaC01g05510D BnaCnng58160D BnaC02g39390D BnaA06g02700D BnaA03g12200D BnaA02g22540D BnaA04g17180D BnaAnng16650D BnaC05g07420D BnaA04g04130D BnaA09g49480D BnaCnng32930D BnaC02g03480D BnaC03g44430D BNAA09G26810D BnaA09g26820D BnaA04g18590D BnaA03g06380D BnaC02g07500D BnaC02g35040D BnaA07g08760D BnaC04g43980D BnaAnng23860D BnaA06g10120D
BnaC05g04730D BnaC08g00750D BnaC01g13630D BnaC08g12510D BnaAnng27570D BnaA05g05070D BnaC03g09410D BnaA08g19290D BnaC09g34200D BnaA01g23190D BnaC08g26030D BnaA03g03000D BnaA03g34880D BnaC04g06440D BnaC05g11740D BnaA01g12590D BNACNNG34710D BnaC07g14140D BnaA09g40940D BnaA03g36490D BnaC04g49830D BnaC03g59280D BnaA03g36390D BnaC06g03750D BnaC04g08280D
BnaA09g37750D BnaC07g06600D BNAC03G75990D BnaC07g25510D BnaA08g08410D BnaC03g72590D BnaA09g25750D BnaCnng66450D BnaC04g05170D BnaC03g11360D BnaA06g17230D BnaA07g28630D BnaA03g19130D BnaC04g24860D BnaAnng01980D BnaA06g04010D BnaA01g25980D BnaA09g46220D BnaA03g43670D BnaC01g05450D BnaA08g17810D BnaA03g52230D BnaA02g27550D BnaCnng00930D BnaC01g39680D
BnaC01g43890D BnaC07g36580D BnaCnng63180D BnaC05g02010D BnaC05g01510D BnaA02g30080D BnaC01g21110D BnaC03g43400D BnaC05g36410D BnaC05g17910D BnaC07g10810D BnaCnng18190D BnaC01g33200D BnaA08g15760D BnaC01g34530D BnaA05g19600D BnaA03g12180D BnaC07g04260D BNACNNG32520D BnaC03g22180D BnaC05g45660D BNAA09G26990D BnaA01g04050D

Regulon: BnaCnng13810D targets
